Glutathione biosynthesis in Psilocybe cyanescens

Class: Sulfur metabolism. Proteins placed by automatic annotation (unreviewed entries).

Sub-pathway: glutathione from L-cysteine and L-glutamate
Step 1 of 2: glutamate--cysteine ligase (EC 6.3.2.2). Genes: CVT25_014505 (A0A409VP54)
  L-cysteine + L-glutamate + ATP = gamma-L-glutamyl-L-cysteine + ADP + phosphate + H(+) [RHEA:13285]

Not placed at a step:
Other members. Genes: CVT25_010739 (A0A409WJN3)
